Purine metabolism in unclassified Holdemanella (metagenomic species pangenome msp_1869)
Subsystem of Gut microbiome atlas model msp_1869, a genome-scale metabolic model of unclassified Holdemanella (metagenomic species pangenome msp_1869). It holds 41 reactions.
The model file names no subsystems; reactions are grouped by the subsystem or pathway that their identifiers have in BiGG, VMH, KEGG or MetaCyc, so a group may be only a fragment of its pathway.

1. ATP phosphohydrolase (protein-secreting), EC 3.6.1.3, 3.6.1.5, 3.6.1.8, 3.6.1.15, 3.6.3.1, 3.6.3.2, 3.6.3.3, 3.6.3.4, 3.6.3.5, 3.6.3.6, 3.6.3.7, 3.6.3.8, 3.6.3.9, 3.6.3.10, 3.6.3.11, 3.6.3.12, 3.6.3.14, 3.6.3.15, 3.6.3.16, 3.6.3.17, 3.6.3.18, 3.6.3.19, 3.6.3.20, 3.6.3.21, 3.6.3.22, 3.6.3.23, 3.6.3.24, 3.6.3.25, 3.6.3.26, 3.6.3.27, 3.6.3.28, 3.6.3.29, 3.6.3.30, 3.6.3.31, 3.6.3.32, 3.6.3.33, 3.6.3.34, 3.6.3.35, 3.6.3.36, 3.6.3.37, 3.6.3.38, 3.6.3.39, 3.6.3.40, 3.6.3.41, 3.6.3.42, 3.6.3.43, 3.6.3.44, 3.6.3.46, 3.6.3.47, 3.6.3.48, 3.6.3.49, 3.6.3.50, 3.6.3.51, 3.6.3.52, 3.6.3.53, 3.6.4.1, 3.6.4.2, 3.6.4.3, 3.6.4.4, 3.6.4.5, 3.6.4.6, 3.6.4.7, 3.6.4.8, 3.6.4.9, 3.6.4.10, 3.6.4.11, 3.6.1.-
   H2O + ATP => ADP + Phosphate + H+  (cytosol)

2. ATP:AMP phosphotransferase, EC 2.7.4.3
   ATP + AMP <=> 2 ADP  (cytosol)

3. AMP phosphoribohydrolase, EC 3.2.2.4
   H2O + AMP <=> ribose-5-phosphate + Adenine  (cytosol)

4. AMP:pyrophosphate phosphoribosyltransferase, EC 2.4.2.7, 2.4.2.8
   PRPP + Adenine => PPi + AMP  (cytosol)

5. Adenine aminohydrolase, EC 3.5.4.2
   H2O + H+ + Adenine => NH3 + HYXN  (cytosol)

6. IMP:pyrophosphate phosphoribosyltransferase, EC 2.4.2.8
   PRPP + HYXN => PPi + IMP  (cytosol)

7. IMP 1,2-hydrolase (decyclizing), EC 3.5.4.10
   H2O + IMP <=> FAICAR  (cytosol)

8. IMP:NAD+ oxidoreductase, EC 1.1.1.205
   H2O + NAD + IMP <=> NADH + H+ + XMP  (cytosol)

9. Xanthosine-5'-phosphate:L-glutamine amido-ligase (AMP-forming), EC 6.3.5.2
   H2O + ATP + L-Glutamine + XMP => PPi + AMP + L-Glutamate + H+ + GMP  (cytosol)

10. ATP:(d)GMP phosphotransferase, EC 2.7.4.8
   ATP + GMP <=> ADP + GDP  (cytosol)

11. Guanosine 5'-monophosphate phosphohydrolase, EC 3.1.3.5, 3.1.3.5
   H2O + GMP => Phosphate + H+ + Guanosine  (cytosol)

12. guanosine:orthophosphate ribosyltransferase, EC 2.4.2.1, 2.4.2.15
   Phosphate + H+ + Guanosine <=> Guanine + Ribose 1-phosphate  (cytosol)

13. GMP:pyrophosphate phosphoribosyltransferase, EC 2.4.2.7, 2.4.2.8, 2.4.2.22
   PRPP + Guanine => PPi + GMP  (cytosol)

14. Guanine aminohydrolase, EC 3.5.4.3
   H2O + H+ + Guanine => NH3 + XAN  (cytosol)

15. Xanthosine:orthophosphate ribosyltransferase, EC 2.4.2.1
   Phosphate + H+ + Xanthosine <=> XAN + Ribose 1-phosphate  (cytosol)

16. Adenosine:orthophosphate ribosyltransferase, EC 2.4.2.1
   Phosphate + H+ + Adenosine <=> Adenine + Ribose 1-phosphate  (cytosol)

17. Deoxyadenosine:orthophosphate ribosyltransferase, EC 2.4.2.1, 2.4.2.4
   Phosphate + H+ + Deoxyadenosine <=> Adenine + deoxyribose-1-phosphate  (cytosol)

18. Deoxyguanosine:orthophosphate ribosyltransferase, EC 2.4.2.1, 2.4.2.4
   Phosphate + H+ + Deoxyguanosine <=> Guanine + deoxyribose-1-phosphate  (cytosol)

19. Deoxyinosine:orthophosphate ribosyltransferase, EC 2.4.2.1, 2.4.2.4
   Phosphate + H+ + Deoxyinosine <=> HYXN + deoxyribose-1-phosphate  (cytosol)

20. inosine:orthophosphate ribosyltransferase, EC 2.4.2.1, 2.4.2.15
   Phosphate + H+ + Inosine <=> HYXN + Ribose 1-phosphate  (cytosol)

21. Guanosine 5'-triphosphate pyrophosphohydrolase, EC 3.6.1.8, 3.6.1.19
   H2O + GTP => PPi + GMP  (cytosol)

22. ATP:GTP 3'-pyrophosphotransferase, EC 2.7.6.5
   ATP + GTP => AMP + Guanosine 5'-triphosphate,3'-diphosphate  (cytosol)

23. GTP:pyruvate O2-phosphotransferase, EC 2.7.1.40
   GDP + Phosphoenolpyruvate => Pyruvate + GTP  (cytosol)

24. Inosine 5'-triphosphate pyrophosphohydrolase, EC 3.6.1.8, 3.6.1.19
   H2O + ITP => PPi + IMP  (cytosol)

25. ADPribose ribophosphohydrolase, EC 3.6.1.13
   H2O + ADPribose => AMP + ribose-5-phosphate  (cytosol)

26. 5-Phosphoribosylamine:pyrophosphate phosphoribosyltransferase, EC 2.4.2.14
   H2O + L-Glutamine + PRPP => PPi + L-Glutamate + 5-Phosphoribosylamine  (cytosol)

27. 5-Phospho-D-ribosylamine:glycine ligase (ADP-forming), EC 6.3.4.13
   ATP + Glycine + 5-Phosphoribosylamine => ADP + Phosphate + H+ + GAR  (cytosol)

28. 10-Formyltetrahydrofolate:5'-phosphoribosylglycinamide, EC 2.1.2.2
   10-Formyltetrahydrofolate + GAR => H+ + Tetrahydrofolate + N-Formyl-GAR  (cytosol)

29. 5'-Phosphoribosylformylglycinamide:L-glutamine amido-ligase, EC 6.3.5.3
   H2O + ATP + L-Glutamine + N-Formyl-GAR => ADP + Phosphate + L-Glutamate + H+ + 5'-Phosphoribosylformylglycinamidine  (cytosol)

30. 2-(Formamido)-N1-(5-phosphoribosyl)acetamidine cyclo-ligase, EC 6.3.3.1
   ATP + 5'-Phosphoribosylformylglycinamidine <=> ADP + Phosphate + H+ + AIR  (cytosol)

31. N6-(1,2-Dicarboxyethyl)AMP AMP-lyase, EC 4.3.2.2
   Adenylosuccinate <=> AMP + Fumarate  (cytosol)

32. 1-(5'-Phosphoribosyl)-5-amino-4-(N-succinocarboxamide)-imidazole, EC 4.3.2.2
   SAICAR <=> Fumarate + AICAR  (cytosol)

33. 10-Formyltetrahydrofolate:5'-phosphoribosyl-5-amino-4-, EC 2.1.2.3
   10-Formyltetrahydrofolate + AICAR => Tetrahydrofolate + FAICAR  (cytosol)

34. dGTP triphosphohydrolase, EC 3.1.5.1
   H+ + Deoxyguanosine + Triphosphate => H2O + dGTP  (cytosol)

35. 2'-Deoxyguanosine 5'-triphosphate pyrophosphohydrolase, EC 3.6.1.19
   H2O + dGTP => PPi + dGMP  (cytosol)

36. ATP:(d)GMP phosphotransferase, EC 2.7.4.12, 2.7.4.8
   ATP + dGMP <=> ADP + dGDP  (cytosol)

37. XTP pyrophosphohydrolase, EC 3.6.1.19
   H2O + XTP => PPi + XMP  (cytosol)

38. 2'-Deoxyinosine-5'-triphosphate pyrophosphohydrolase, EC 3.6.1.19
   H2O + dITP => PPi + dIMP  (cytosol)

39. 1-(5'-Phosphoribosyl)-5-amino-4-imidazolecarboxamide:pyrophosphate, EC 2.4.2.7
   PRPP + 5-Amino-4-imidazolecarboxyamide => PPi + AICAR  (cytosol)

40. 5-carboxyamino-1-(5-phospho-D-ribosyl)imidazole carboxymutase, EC 5.4.99.18
   5'-Phosphoribosyl-4-carboxy-5-aminoimidazole => H+ + 5-phosphoribosyl-5-carboxyaminoimidazole  (cytosol)

41. Ribonucleotide reductase: GTP, EC 1.17.4.2
   GTP + trdrd => H2O + dGTP + trdox  (cytosol)